A KEGG organism pathway
Organism: Effusibacillus dendaii (Prokaryotes > Bacteria > Bacilli > Effusibacillus)
Genes are placed on KEGG's reference pathway by orthology. The organism may not use every step.

[Interactions and regulation (reference wiring, genes placed by orthology)]
- beta-Lactam antibiotics inhibits skT53_03260 [pbp2A] and mrdA_1.

[Genes]
- skT53_03260: hypothetical protein [K12555; EC 2.4.99.28, 3.4.16.4]
- mrdA_1 (skT53_00610): penicillin-binding protein 2 [K05515; EC 3.4.16.4]

Name of this pathway: beta-Lactam resistance - Effusibacillus dendaii
KEGG pathway eff01501
Class: Human Diseases > Drug resistance: antimicrobial
